Focal adhesion - Propithecus coquereli (Coquerel's sifaka)
KEGG pathway pcoq04510
Organism: Propithecus coquereli (Coquerel's sifaka) (Eukaryotes > Animals > Mammals > Primates)
Derived from the reference map by orthology, which does not show that the pathway is active here.
Class: Cellular Processes > Cellular community - eukaryotes

Cell-matrix adhesions play essential roles in important biological processes including cell motility, cell proliferation, cell differentiation, regulation of gene expression and cell survival. At the cell-extracellular matrix contact points, specialized structures are formed and termed focal adhesions, where bundles of actin filaments are anchored to transmembrane receptors of the integrin family through a multi-molecular complex of junctional plaque proteins. Some of the constituents of focal adhesions participate in the structural link between membrane receptors and the actin cytoskeleton, while others are signalling molecules, including different protein kinases and phosphatases, their substrates, and various adapter proteins. Integrin signaling is dependent upon the non-receptor tyrosine kinase activities of the FAK and src proteins as well as the adaptor protein functions of FAK, src and Shc to initiate downstream signaling events. These signalling events culminate in reorganization of the actin cytoskeleton; a prerequisite for changes in cell shape and motility, and gene expression. Similar morphological alterations and modulation of gene expression are initiated by the binding of growth factors to their respective receptors, emphasizing the considerable crosstalk between adhesion- and growth factor-mediated signalling.

Interactions and regulation (reference wiring, genes placed by orthology)
* Key: -> activation, -| inhibition, => induced expression, =| repressed expression, --- binding, -+- dissociation, ..> indirect effect, -/- lost interaction, ... state change.
* VWF group (VWF, THBS1, COMP, THBS3, THBS4, THBS2, LAMC1, LAMB1, LAMA1, LAMA2, FN1, COL1A2, COL1A1, COL2A1, COL4A1, COL4A2, COL4A3, COL4A4, COL4A5, COL4A6, COL6A3, COL6A2, COL6A1, COL6A5, COL6A6, COL9A1, COL9A2, COL9A3, LAMA5, LAMA3, LAMA4, LAMB2, LAMB3, LAMB4, LAMC2, LAMC3, CHAD, RELN, SPP1, VTN, TNC, TNXB, TNN, TNR, IBSP, 105825462 [COL6A]) -> the complex of ITGB1 group (ITGB1, ITGB4, ITGB5, ITGB6, ITGB8, 105822640 [ITGB3], 105817935 [ITGB7]) + ITGA2B group (ITGA2B, ITGA1, ITGA2, ITGA3, ITGA4, ITGA5, ITGA6, ITGAV, ITGA7, ITGA8, ITGA9, ITGA10, ITGA11)
* FLNA/FLNB --- the complex of ITGB1 group + ITGA2B group
* ZYX --- ACTN1/ACTN4; ACTB/ACTG1
* ACTN1/ACTN4 --- the complex of ITGB1 group + ITGA2B group
* VASP --- the complex of ITGB1 group + ITGA2B group; ACTB/ACTG1
* EMP2 --- ITGB1 group
* ITGB1 group --- CAV1/CAV2/CAV3; PRKCA/PRKCB/PRKCG
* ITGB1 group -> SRC; PTK2
* CAV1/CAV2/CAV3 -> FYN
* FYN -> SHC1 group (SHC1, SHC2, SHC3, SHC4) (phosphorylation)
* SHC1 group -> GRB2
* GRB2 -> SOS1/SOS2
* SOS1/SOS2 -> HRAS
* HRAS -> PIK3CA group (PIK3CA, PIK3CD, PIK3CB, PIK3R3, PIK3R2, PIK3R1); RAF1
* PIK3CA group is linked to ILK, PDPK1, AKT3/AKT1/AKT2 and VAV1/VAV3/105826682 [VAV] via Phosphatidylinositol-3,4,5-trisphosphate
* PDPK1 phosphorylates AKT3/AKT1/AKT2
* AKT3/AKT1/AKT2 -| GSK3B (phosphorylation)
* GSK3B -| CTNNB1 (phosphorylation)
* CTNNB1 => CCND1/CCND2/CCND3
* ILK --- 105815054 [PXN]
* ILK phosphorylates AKT3/AKT1/AKT2
* 105815054 [PXN] --- the complex of ITGB1 group + ITGA2B group; VCL; PARVA/PARVG/105821619 [PARV]
* 105815054 [PXN] ..> ACTB/ACTG1
* PARVA/PARVG/105821619 [PARV] --- the complex of ITGB1 group + ITGA2B group; ILK; ACTB/ACTG1
* VCL --- ACTN1/ACTN4; TLN2/TLN1; ACTB/ACTG1
* TLN2/TLN1 --- the complex of ITGB1 group + ITGA2B group
* VAV1/VAV3/105826682 [VAV] -> RAC1/RAC2/RAC3
* RAC1/RAC2/RAC3 -> PAK1 group (PAK1, PAK2, PAK3, PAK4, PAK5, PAK6)
* RAC1/RAC2/RAC3 ..> MAPK10/MAPK9/105815999 [JNK] (phosphorylation)
* RAC1/RAC2/RAC3 -> ACTB/ACTG1 (indirect effect)
* PAK1 group phosphorylates RAF1 and MAP2K1
* PAK1 group -| MYLK group (MYLK, MYLK4, MYLK3, MYLK2) (phosphorylation)
* MYLK group -> MYL2 group (MYL2, MYL5, MYL7, MYL9, MYL10, MYL12B, MYL11, 105816632 [MYL12]) (phosphorylation)
* MYL2 group -> ACTB/ACTG1
* RAF1 phosphorylates MAP2K1
* RAF1 -| BAD (phosphorylation)
* MAP2K1 phosphorylates MAPK1/MAPK3
* MAP2K1 -| BAD (phosphorylation)
* MAPK1/MAPK3 phosphorylates ELK1 and BCL2
* ELK1 => CCND1/CCND2/CCND3; BIRC2/BIRC3/XIAP
* MAPK10/MAPK9/105815999 [JNK] phosphorylates JUN
* JUN => CCND1/CCND2/CCND3
* PRKCA/PRKCB/PRKCG -> PTK2 (phosphorylation)
* PTK2 -> PIK3CA group; GRB2
* PTK2 phosphorylates SRC, RASGRF1 and BCAR1
* PTK2 -> SHC1 group; 105815054 [PXN] (phosphorylation)
* PTK2 ..> CAPN2
* RASGRF1 -> RHOA
* RHOA -> DIAPH1; ROCK1/ROCK2; PIP5K1B/PIP5K1C/PIP5K1A
* ROCK1/ROCK2 phosphorylates MYL2 group
* ROCK1/ROCK2 -| PPP1CB group (PPP1CB, PPP1CC, PPP1CA, PPP1R12A, PPP1R12B, PPP1R12C) (phosphorylation)
* PPP1CB group -| MYL2 group (dephosphorylation)
* DIAPH1 ..> ACTB/ACTG1
* PIP5K1B/PIP5K1C/PIP5K1A is linked to VCL and ACTB/ACTG1 via 1-Phosphatidyl-D-myo-inositol 4,5-bisphosphate
* SRC phosphorylates ARHGAP35/ARHGAP5
* ARHGAP35/ARHGAP5 -| RHOA
* CAPN2 -| TLN2/TLN1
* BCAR1 -> CRK/CRKL
* CRK/CRKL -> DOCK1; RAPGEF1; 105815054 [PXN]
* RAPGEF1 -> RAP1A/RAP1B/105809043 [RAP1A]
* RAP1A/RAP1B/105809043 [RAP1A] -> MAPK10/MAPK9/105815999 [JNK]; BRAF
* BRAF phosphorylates MAP2K1
* DOCK1 -> RAC1/RAC2/RAC3
* PTEN -| PTK2 (dephosphorylation)
* PTEN -| Phosphatidylinositol-3,4,5-trisphosphate (dephosphorylation)
* Phosphatidylinositol-3,4,5-trisphosphate -> ILK; PDPK1; AKT3/AKT1/AKT2
* CDC42 -> PAK1 group
* CDC42 -> ACTB/ACTG1; RAC1/RAC2/RAC3 (indirect effect)
* EGF group (EGF, PDGFA, PDGFB, VEGFA, VEGFB, PGF, VEGFD, VEGFC, PDGFC, IGF1, HGF, 105822163 [PDGFC_D], 105822164 [PDGFC_D]) -> EGFR group (EGFR, PDGFRA, ERBB2, IGF1R, PDGFRB, FLT1, FLT4, KDR, MET)
* EGFR group -> SHC1 group; PTK2; PIK3CA group
* EMP1/105806496 [EMP1] --- EGFR group

Genes
* MYL9 (105804941): myosin regulatory light polypeptide 9 [K12755]
* VWF (105805087): von Willebrand factor [K03900]
* COL4A1 (105805127): collagen alpha-1(IV) chain [K06237]
* COL4A2 (105805131): collagen alpha-2(IV) chain [K06237]
* PDGFB (105805188): platelet-derived growth factor subunit B [K17386]
* RAC2 (105805204): ras-related C3 botulinum toxin substrate 2 [K07860]
* LAMB3 (105805467): laminin subunit beta-3 [K06244]
* COL2A1 (105805556): collagen alpha-1(II) chain isoform X1 [K19719]
* VEGFD (105805749): vascular endothelial growth factor D [K05449]
* ACTB (105805953): actin, cytoplasmic 1 [K05692]
* RAC1 (105805988): ras-related C3 botulinum toxin substrate 1 isoform X1 [K04392]
* PDGFA (105806045): platelet-derived growth factor subunit A isoform X1 [K04359]
* PAK5 (105806183): serine/threonine-protein kinase PAK 7 isoform X1 [K05736; EC 2.7.11.1]
* PIK3CA (105806240): LOW QUALITY PROTEIN: phosphatidylinositol 4,5-bisphosphate 3-kinase catalytic subunit alpha isoform [K00922; EC 2.7.1.153]
* JUN (105806347): transcription factor AP-1 [K04448]
* GSK3B (105806400): glycogen synthase kinase-3 beta [K03083; EC 2.7.11.26]
* MYLK (105806476): myosin light chain kinase, smooth muscle [K00907; EC 2.7.11.18]
* 105806496: epithelial membrane protein 1 [K26255]
* LAMC3 (105806551): laminin subunit gamma-3 [K06247]
* PAK2 (105806600): serine/threonine-protein kinase PAK 2 [K04410; EC 2.7.11.1]
* RAPGEF1 (105806663): rap guanine nucleotide exchange factor 1 isoform X1 [K06277]
* LAMC2 (105806762): laminin subunit gamma-2 [K06246]
* LAMC1 (105806763): laminin subunit gamma-1 [K05635]
* CCND3 (105807480): G1/S-specific cyclin-D3 isoform X1 [K10152]
* VEGFA (105807498): vascular endothelial growth factor A [K05448]
* PDGFRA (105807665): platelet-derived growth factor receptor alpha [K04363; EC 2.7.10.1]
* KDR (105807691): vascular endothelial growth factor receptor 2 [K05098; EC 2.7.10.1]
* TNC (105807739): tenascin isoform X1 [K06252]
* BCAR1 (105808008): breast cancer anti-estrogen resistance protein 1 isoform X1 [K05726]
* ITGB5 (105808035): integrin beta-5 [K06588]
* PIP5K1B (105808062): phosphatidylinositol 4-phosphate 5-kinase type-1 beta isoform X1 [K00889; EC 2.7.1.68]
* RAP1B (105808407): ras-related protein Rap-1b [K07836]
* FLT1 (105808489): vascular endothelial growth factor receptor 1 [K05096; EC 2.7.10.1]
* ITGB1 (105808525): integrin beta-1 [K05719]
* COL4A3 (105808741): collagen alpha-3(IV) chain [K06237]
* COL4A4 (105808765): collagen alpha-4(IV) chain [K06237]
* 105809043: Ras-related protein Rap-1A [K04353]
* FYN (105809082): tyrosine-protein kinase Fyn isoform X1 [K05703; EC 2.7.10.2]
* PPP1R12C (105809239): protein phosphatase 1 regulatory subunit 12C [K17457]
* PRKCG (105809569): protein kinase C gamma type [K19663; EC 2.7.11.13]
* ITGA10 (105809606): integrin alpha-10 isoform X1 [K06586]
* IGF1R (105809892): insulin-like growth factor 1 receptor [K05087; EC 2.7.10.1]
* CAPN2 (105810138): calpain-2 catalytic subunit [K03853; EC 3.4.22.53]
* MAPK1 (105810199): mitogen-activated protein kinase 1 [K04371; EC 2.7.11.24]
* AKT3 (105810397): RAC-gamma serine/threonine-protein kinase isoform X1 [K04456; EC 2.7.11.1]
* COL4A5 (105810615): collagen alpha-5(IV) chain [K06237]
* COL4A6 (105810725): collagen alpha-6(IV) chain [K06237]
* MAP2K1 (105810783): dual specificity mitogen-activated protein kinase kinase 1 [K04368; EC 2.7.12.2]
* PRKCB (105810946): protein kinase C beta type isoform X1 [K19662; EC 2.7.11.13]
* TLN2 (105810968): talin-2 [K06271]
* LAMA4 (105811010): laminin subunit alpha-4 isoform X1 [K06241]
* HGF (105811016): hepatocyte growth factor [K05460]
* PAK3 (105811099): serine/threonine-protein kinase PAK 3 isoform X1 [K05733; EC 2.7.11.1]
* BCL2 (105811149): apoptosis regulator Bcl-2 [K02161]
* SHC2 (105811228): SHC-transforming protein 2 [K17447]
* PAK1 (105811507): serine/threonine-protein kinase PAK 1 isoform X1 [K04409; EC 2.7.11.1]
* DIAPH1 (105811544): protein diaphanous homolog 1 [K05740]
* VAV1 (105811845): proto-oncogene vav [K05730]
* PIP5K1C (105811876): phosphatidylinositol 4-phosphate 5-kinase type-1 gamma [K00889; EC 2.7.1.68]
* COL9A1 (105812126): collagen alpha-1(IX) chain [K08131]
* COL9A2 (105812281): collagen alpha-2(IX) chain [K08131]
* CAV3 (105812283): caveolin-3 [K12959]
* MYL7 (105812474): myosin regulatory light chain 2, atrial isoform [K12754]
* AKT1 (105812606): RAC-alpha serine/threonine-protein kinase [K04456; EC 2.7.11.1]
* IBSP (105812683): bone sialoprotein 2 [K06253]
* MAPK10 (105812700): mitogen-activated protein kinase 10 isoform X1 [K04440; EC 2.7.11.24]
* SPP1 (105812717): osteopontin [K06250]
* COL1A2 (105813090): collagen alpha-2(I) chain [K06236]
* PDPK1 (105813132): 3-phosphoinositide-dependent protein kinase 1 [K06276; EC 2.7.11.1]
* EMP2 (105813169): epithelial membrane protein 2 [K26256]
* ARHGAP5 (105813240): rho GTPase-activating protein 5 [K13709]
* PTK2 (105813423): focal adhesion kinase 1 [K05725; EC 2.7.10.2]
* VTN (105813545): vitronectin [K06251]
* VAV3 (105813732): guanine nucleotide exchange factor VAV3 [K05730]
* EGFR (105813943): epidermal growth factor receptor isoform X1 [K04361; EC 2.7.10.1]
* COL6A3 (105813968): collagen alpha-3(VI) chain [K06238]
* ROCK2 (105814034): rho-associated protein kinase 2 [K17388; EC 2.7.11.39]
* PIK3R3 (105814042): phosphatidylinositol 3-kinase regulatory subunit gamma [K02649]
* SHC4 (105814299): SHC-transforming protein 4 [K17449]
* THBS1 (105814426): thrombospondin-1 [K16857]
* PAK6 (105814454): serine/threonine-protein kinase PAK 6 isoform X1 [K05735; EC 2.7.11.1]
* BRAF (105814677): serine/threonine-protein kinase B-raf [K04365; EC 2.7.11.1]
* 105815054: paxillin [K05760]
* IGF1 (105815122): insulin-like growth factor I [K05459]
* RELN (105815161): reelin [K06249; EC 3.4.21.-]
* LAMB4 (105815168): laminin subunit beta-4 [K06245]
* LAMB1 (105815196): laminin subunit beta-1 [K05636]
* ZYX (105815438): zyxin isoform X1 [K06273]
* ITGA6 (105815600): integrin alpha-6 isoform X1 [K06485]
* CDC42 (105815695): cell division control protein 42 homolog isoform X1 [K04393]
* ITGA4 (105815884): integrin alpha-4 [K06483]
* 105815999: mitogen-activated protein kinase 8 [K04440; EC 2.7.11.24]
* MYLK4 (105816054): myosin light chain kinase family member 4 [K00907; EC 2.7.11.18]
* FN1 (105816133): fibronectin [K05717]
* VEGFC (105816267): vascular endothelial growth factor C [K05449]
* HRAS (105816561): GTPase HRas isoform X1 [K02833]
* LAMA1 (105816588): laminin subunit alpha-1 [K05637]
* ROCK1 (105816606): rho-associated protein kinase 1 [K04514; EC 2.7.11.39]
* MYL12B (105816631): myosin regulatory light chain 12B [K12757]
* 105816632: myosin regulatory light polypeptide 9 isoform X1 [K12757]
* ELK1 (105816821): ETS domain-containing protein Elk-1 isoform X1 [K04375]
* PPP1CB (105816940): serine/threonine-protein phosphatase PP1-beta catalytic subunit [K06269; EC 3.1.3.16]
* ITGA5 (105816954): integrin alpha-5 [K06484]
* COL6A2 (105817079): collagen alpha-2(VI) chain isoform X1 [K06238]
* COL6A1 (105817084): collagen alpha-1(VI) chain [K06238]
* CAV1 (105817144): caveolin-1 isoform X1 [K06278]
* CAV2 (105817145): caveolin-2 isoform X1 [K12958]
* MET (105817148): hepatocyte growth factor receptor isoform X1 [K05099; EC 2.7.10.1]
* ITGA7 (105817164): integrin alpha-7 isoform X1 [K06583]
* PDGFC (105817331): platelet-derived growth factor C isoform X1 [K05450]
* CRK (105817361): adapter molecule crk isoform X1 [K04438]
* ARHGAP35 (105817661): rho GTPase-activating protein 35 [K05732]
* VASP (105817680): vasodilator-stimulated phosphoprotein isoform X1 [K06274]
* SHC3 (105817773): SHC-transforming protein 3 [K17448]
* TNXB (105817841): tenascin-X [K06252]
* 105817935: LOW QUALITY PROTEIN: integrin beta-7-like [K06590]
* SOS1 (105818006): son of sevenless homolog 1 [K03099]
* MYLK3 (105818088): myosin light chain kinase 3 isoform X1 [K00907; EC 2.7.11.18]
* COMP (105818166): cartilage oligomeric matrix protein isoform X1 [K04659]
* PIK3R2 (105818191): phosphatidylinositol 3-kinase regulatory subunit beta [K02649]
* ILK (105818382): integrin-linked protein kinase [K06272; EC 2.7.11.1]
* PARVA (105818421): alpha-parvin [K06275]
* COL9A3 (105818530): collagen alpha-3(IX) chain [K08131]
* LAMA5 (105818542): laminin subunit alpha-5 [K06240]
* EGF (105818935): pro-epidermal growth factor [K04357]
* RAF1 (105819002): RAF proto-oncogene serine/threonine-protein kinase isoform X1 [K04366; EC 2.7.11.1]
* ITGA2 (105819095): integrin alpha-2 [K06481]
* ITGA1 (105819125): integrin alpha-1 [K06480]
* DOCK1 (105819174): dedicator of cytokinesis protein 1 [K13708]
* RHOA (105819379): transforming protein RhoA [K04513]
* EMP1 (105819518): epithelial membrane protein 1 [K26255]
* ITGB6 (105819557): integrin beta-6 [K06589]
* PPP1R12B (105819655): protein phosphatase 1 regulatory subunit 12B isoform X1 [K12329]
* PGF (105819783): placenta growth factor isoform X1 [K16859]
* ACTN1 (105819843): alpha-actinin-1 isoform X1 [K05699]
* PPP1R12A (105819944): protein phosphatase 1 regulatory subunit 12A [K06270]
* ACTG1 (105819999): actin, cytoplasmic 2 [K05692]
* TLN1 (105820004): talin-1 isoform X1 [K06271]
* RAC3 (105820016): ras-related C3 botulinum toxin substrate 3 [K07861]
* PRKCA (105820421): protein kinase C alpha type [K02677; EC 2.7.11.13]
* ACTN4 (105820555): alpha-actinin-4 isoform X1 [K05699]
* AKT2 (105820591): RAC-beta serine/threonine-protein kinase [K04456; EC 2.7.11.1]
* PAK4 (105820606): serine/threonine-protein kinase PAK 4 [K05734; EC 2.7.11.1]
* TNN (105821100): tenascin-N [K06252]
* PDGFRB (105821582): platelet-derived growth factor receptor beta [K05089; EC 2.7.10.1]
* 105821619: beta-parvin [K06275]
* PARVG (105821635): gamma-parvin [K06275]
* SHC1 (105821872): SHC-transforming protein 1 isoform X1 [K06279]
* PIP5K1A (105821914): phosphatidylinositol 4-phosphate 5-kinase type-1 alpha isoform X1 [K00889; EC 2.7.1.68]
* THBS3 (105821989): thrombospondin-3 isoform X1 [K04659]
* SRC (105822028): proto-oncogene tyrosine-protein kinase Src [K05704; EC 2.7.10.2]
* RAP1A (105822091): ras-related protein Rap-1A [K04353]
* ITGA2B (105822120): integrin alpha-IIb [K06476]
* 105822163: platelet derived growth factor C/D [K05450]
* 105822164: platelet derived growth factor C/D [K05450]
* BIRC2 (105822276): baculoviral IAP repeat-containing protein 2 [K16060]
* BIRC3 (105822279): baculoviral IAP repeat-containing protein 3 [K16060]
* CRKL (105822386): crk-like protein [K04438]
* ITGB8 (105822435): integrin beta-8 isoform X1 [K06591]
* CCND2 (105822622): G1/S-specific cyclin-D2 [K10151]
* 105822640: integrin beta-3-like [K06493]
* PTEN (105822702): phosphatidylinositol 3,4,5-trisphosphate 3-phosphatase and dual-specificity protein phosphatase PTEN [K01110; EC 3.1.3.16, 3.1.3.48, 3.1.3.67]
* RASGRF1 (105822757): ras-specific guanine nucleotide-releasing factor 1 isoform X1 [K04349]
* MAPK3 (105823104): mitogen-activated protein kinase 3 [K04371; EC 2.7.11.24]
* MYL11 (105823142): myosin regulatory light chain 2, skeletal muscle isoform [K12758]
* LAMA2 (105823559): laminin subunit alpha-2 [K05637]
* MAPK9 (105823643): mitogen-activated protein kinase 9 isoform X1 [K04440; EC 2.7.11.24]
* FLT4 (105823644): vascular endothelial growth factor receptor 3 [K05097; EC 2.7.10.1]
* ITGA8 (105823658): integrin alpha-8 [K06584]
* COL1A1 (105824021): collagen alpha-1(I) chain [K06236]
* ERBB2 (105824348): receptor tyrosine-protein kinase erbB-2 [K05083; EC 2.7.10.1]
* FLNA (105824525): filamin-A isoform X1 [K04437]
* ITGA3 (105824609): integrin alpha-3 isoform X1 [K06482]
* ITGB4 (105824713): integrin beta-4 [K06525]
* GRB2 (105824793): growth factor receptor-bound protein 2 [K04364]
* CHAD (105824947): chondroadherin [K06248]
* PIK3CD (105824997): phosphatidylinositol 4,5-bisphosphate 3-kinase catalytic subunit delta isoform [K00922; EC 2.7.1.153]
* LAMA3 (105825024): laminin subunit alpha-3 isoform X1 [K06240]
* CTNNB1 (105825335): catenin beta-1 [K02105]
* 105825462: collagen alpha-4(VI) chain-like [K06238]
* COL6A5 (105825470): collagen alpha-5(VI) chain [K06238]
* COL6A6 (105825476): collagen alpha-6(VI) chain [K06238]
* VCL (105825489): vinculin isoform X1 [K05700]
* PPP1CC (105825623): serine/threonine-protein phosphatase PP1-gamma catalytic subunit [K06269; EC 3.1.3.16]
* MYL2 (105825660): myosin regulatory light chain 2, ventricular/cardiac muscle isoform [K10351]
* ITGAV (105825770): integrin alpha-V isoform X1 [K06487]
* MYL5 (105825798): myosin light chain 5 [K12753]
* SOS2 (105825853): son of sevenless homolog 2 [K03099]
* MYL10 (105826023): myosin regulatory light chain 10 [K12756]
* THBS4 (105826536): thrombospondin-4 isoform X1 [K04659]
* PIK3CB (105826540): phosphatidylinositol 4,5-bisphosphate 3-kinase catalytic subunit beta isoform [K00922; EC 2.7.1.153]
* PIK3R1 (105826612): phosphatidylinositol 3-kinase regulatory subunit alpha isoform X1 [K02649]
* 105826682: guanine nucleotide exchange factor VAV [K05730]
* THBS2 (105826784): thrombospondin-2 [K04659]
* ITGA11 (105826800): integrin alpha-11 [K06587]
* XIAP (105826835): E3 ubiquitin-protein ligase XIAP [K04725; EC 2.3.2.27]
* TNR (105827209): tenascin-R [K06252]
* BAD (105827296): bcl2-associated agonist of cell death [K02158]
* VEGFB (105827300): vascular endothelial growth factor B [K16858]
* LAMB2 (105827311): laminin subunit beta-2 [K06243]
* FLNB (105827321): filamin-B isoform X1 [K27392]
* PPP1CA (105827364): serine/threonine-protein phosphatase PP1-alpha catalytic subunit [K06269; EC 3.1.3.16]
* CCND1 (105827423): G1/S-specific cyclin-D1 isoform X1 [K04503]
* ITGA9 (105827543): integrin alpha-9 isoform X1 [K06585]
* MYLK2 (105827561): myosin light chain kinase 2, skeletal/cardiac muscle [K00907; EC 2.7.11.18]

Compounds on the reference map, across all species
1-Phosphatidyl-D-myo-inositol 4,5-bisphosphate; Phosphatidylinositol-3,4,5-trisphosphate

Related pathways
* MAPK signaling pathway; Cytokine-cytokine receptor interaction; Phosphatidylinositol signaling system; Cell cycle; PI3K-Akt signaling pathway; Wnt signaling pathway; ECM-receptor interaction; Regulation of actin cytoskeleton
